A KEGG organism pathway
Organism: Microbacterium albipurpureum (Prokaryotes > Bacteria > Actinomycetota > Microbacterium)
Projected from a reference pathway through KEGG orthologs, so not all of it need apply to this organism.

Genes:
QSU92_13540: trypsin-like peptidase domain-containing protein [K04771; EC 3.4.21.107]
QSU92_09250: peptidylprolyl isomerase [K03767; EC 5.2.1.8]

This pathway is Cationic antimicrobial peptide (CAMP) resistance - Microbacterium albipurpureum.
KEGG pathway malp01503
Class: Human Diseases > Drug resistance: antimicrobial
